Pathway: Asthma - Zalophus californianus (California sea lion)
KEGG pathway zca05310
Organism: Zalophus californianus (California sea lion) (Eukaryotes > Animals > Mammals > Carnivora)
The steps and any description are KEGG's general ones. This genome's genes are matched to them by orthology.
Class: Human Diseases > Immune disease

## Interactions and regulation (reference wiring, genes placed by orthology)
- Key: -> activation, -| inhibition, => induced expression, =| repressed expression, --- binding, -+- dissociation, ..> indirect effect, -/- lost interaction, ... state change.
- CD40LG -> CD40

## Genes
- TNF (113927740): tumor necrosis factor [K03156]
- CD40 (113938082): tumor necrosis factor receptor superfamily member 5 isoform X1 [K03160]
- CD40LG (113931071): CD40 ligand [K03161]
- 113928606: interleukin 3 [K04736]
- IL5 (113929951): interleukin 5 [K05428]
- IL4 (113929402): interleukin-4 [K05430]
- IL9 (113929956): interleukin 9 [K05432]
- IL13 (113928605): interleukin 13 [K05435]
- IL10 (113933458): interleukin-10 [K05443]
- 113926241: HLA class II histocompatibility antigen, DO alpha chain [K06752]
- 113926580: HLA class II histocompatibility antigen, DQ beta 1 chain isoform X1 [K06752]
- 113926581: HLA class II histocompatibility antigen, DQ alpha 2 chain [K06752]
- 113926803: DLA class II histocompatibility antigen, DR-1 beta chain [K06752]
- 113927163: HLA class II histocompatibility antigen, DO beta chain isoform X1 [K06752]
- 113927388: HLA class II histocompatibility antigen, DM beta chain [K06752]
- 113927833: HLA class II histocompatibility antigen, DM alpha chain [K06752]
- 113927972: DLA class II histocompatibility antigen, DR-1 beta chain-like [K06752]
- 113927976: LOW QUALITY PROTEIN: HLA class II histocompatibility antigen, DP alpha 1 chain [K06752]
- 113927977: LOW QUALITY PROTEIN: HLA class II histocompatibility antigen, DP beta 1 chain [K06752]
- 113928060: HLA class II histocompatibility antigen, DR alpha chain [K06752]
- 113928077: HLA class II histocompatibility antigen, DR alpha chain [K06752]
- FCER1G (113932499): high affinity immunoglobulin epsilon receptor subunit gamma [K07983]
- FCER1A (113932902): high affinity immunoglobulin epsilon receptor subunit alpha [K08089]
- MS4A2 (113914495): high affinity immunoglobulin epsilon receptor subunit beta [K08090]
- 113915105: high affinity immunoglobulin epsilon receptor subunit beta [K08090]
- 113914998: bone marrow proteoglycan [K10786]
- EPX (113939084): eosinophil peroxidase [K10788; EC 1.11.1.7]
